Organism: Nakamurella flava. Proteins placed by automatic annotation (unreviewed entries).

Sub-pathway: FAD from FMN
Step 1 of 1: FAD synthase (EC 2.7.7.2); riboflavin kinase (EC 2.7.1.26). Genes: FDO65_04710 (A0A4U6QKV0)
  FMN + ATP + H(+) = FAD + diphosphate [RHEA:17237]
  riboflavin + ATP = FMN + ADP + H(+) [RHEA:14357]

Pathway: FAD biosynthesis (cofactor biosynthesis) in Nakamurella flava.
